# HMGN2P46
Organism: Homo sapiens
Evidence: text mining, prediction, high-throughput screens or automatic expansion of pathway diagrams; not curated as such by hand
Identifier: Q86SG4
Protein name: Putative Dresden prostate carcinoma protein 2

Text-mined or predicted regulation:
1. Transcription factors without a cited paper, each regulates transcription of HMGN2P46: CTCF, FOS, SOX2, STAT1, TFAP2C [PAZAR, DoRothEA confidence D]